DUMP biosynthesis in Rickettsia felis str. Pedreira

Class: Pyrimidine metabolism. Proteins placed by automatic annotation (unreviewed entries).

Sub-pathway: dUMP from dCTP (dUTP route)
Step 1 of 2: dCTP deaminase (EC 3.5.4.13). Genes: dcd (RFEPED_0420, A0A0F3MU02)
  dCTP + H2O + H(+) = dUTP + NH4(+) [RHEA:22680]
Step 2 of 2: dUTP diphosphatase (EC 3.6.1.23). Genes: dut (RFEPED_0197, A0A0F3MQ11)
  dUTP + H2O = dUMP + diphosphate + H(+) [RHEA:10248]
